SPAG11
Organism: Sus scrofa

Receptors in cell-cell communication lists:
CCR2: listed by ConnectomeDB2025; inferred from the human pair; PMID 23390582
CCR6: listed by ConnectomeDB2025; inferred from the human pair; PMID 23390582
MC1R (Melanocyte-stimulating hormone receptor): listed by ConnectomeDB2025; inferred from the human pair; PMID 22364200